Protein modification > glycosylation > N-linked glycosylation > dolichol-phosphate-linked oligosaccharide precursor assembly > UDP-N-acetylglucosamine-phosphate transferase (ALG7)
Setaria italica, MapMan bin assignment (PLAZA 5.0)

Identifier: 18.1.1.4.1
Parent bin: Protein modification > glycosylation > N-linked glycosylation > dolichol-phosphate-linked oligosaccharide precursor assembly

Genes assigned to this bin (1):
- Seita.2G420400
